Organism: Manihot esculenta
Source: MapMan bin assignment (MapMan store resource 540)

Component MLH1 (1):
manes.02g199100

Component MLH3 (1):
- LOC110609120 (DNA mismatch repair protein MLH3)

MapMan bin: Cell division > meiotic recombination > meiotic crossover > class I interference-sensitive crossover pathway > MutL-gamma endonuclease heterodimer
Identifier: 13.3.5.1.2
Parent bin: Cell division > meiotic recombination > meiotic crossover > class I interference-sensitive crossover pathway
Child terms with annotated genes: Cell division > meiotic recombination > meiotic crossover > class I interference-sensitive crossover pathway > MutL-gamma endonuclease heterodimer > component MLH1 (1); Cell division > meiotic recombination > meiotic crossover > class I interference-sensitive crossover pathway > MutL-gamma endonuclease heterodimer > component MLH3 (1)
